ADP-L-glycero-beta-D-manno-heptose biosynthesis in Veronia pacifica

Class: Nucleotide-sugar biosynthesis. Proteins placed by automatic annotation (unreviewed entries).

Sub-pathway: ADP-L-glycero-beta-D-manno-heptose from D-glycero-beta-D-manno-heptose 7-phosphate
Step 1 of 4: D-glycero-beta-D-manno-heptose-7-phosphate kinase (EC 2.7.1.167); D-glycero-beta-D-manno-heptose 1-phosphate adenylyltransferase (EC 2.7.7.70). Genes: hldE (A8L45_04275, A0A1C3EQ49)
  D-glycero-beta-D-manno-heptose 7-phosphate + ATP = D-glycero-beta-D-manno-heptose 1,7-bisphosphate + ADP + H(+) [RHEA:27473]
  D-glycero-beta-D-manno-heptose 1-phosphate + ATP + H(+) = ADP-D-glycero-beta-D-manno-heptose + diphosphate [RHEA:27465]
Step 4 of 4: ADP-glyceromanno-heptose 6-epimerase (EC 5.1.3.20). Genes: hldD (A8L45_13135, A0A1C3EGQ8)
  ADP-D-glycero-beta-D-manno-heptose = ADP-L-glycero-beta-D-manno-heptose [RHEA:17577]
